L-isoleucine biosynthesis in Geomonas silvestris

Class: Amino-acid biosynthesis. Proteins placed by automatic annotation (unreviewed entries).

Sub-pathway: 2-oxobutanoate from L-threonine
Step 1 of 1: L-serine ammonia-lyase (EC 4.3.1.17). Genes: tdcB (GMST_14120, A0A6V8MGJ6)
  L-serine = pyruvate + NH4(+) [RHEA:19169]

Sub-pathway: 2-oxobutanoate from pyruvate
Step 1 of 3: (R)-citramalate synthase (EC 2.3.3.21). Genes: cimA (GMST_18140, A0A6V8MIJ2)
  pyruvate + acetyl-CoA + H2O = (3R)-citramalate + CoA + H(+) [RHEA:19045]

Sub-pathway: L-isoleucine from 2-oxobutanoate
Step 1 of 4: acetolactate synthase (EC 2.2.1.6). Genes: ilvB (GMST_34400, A0A6V8MM42), ilvN (GMST_34390, A0A6V8MMF9)
  2 pyruvate + H(+) = (2S)-2-acetolactate + CO2 [RHEA:25249]
Step 3 of 4: dihydroxy-acid dehydratase (EC 4.2.1.9). Genes: ilvD (GMST_34410, A0A6V8MM85)
  (2R,3R)-2,3-dihydroxy-3-methylpentanoate = (S)-3-methyl-2-oxopentanoate + H2O [RHEA:27694]
  (2R)-2,3-dihydroxy-3-methylbutanoate = 3-methyl-2-oxobutanoate + H2O [RHEA:24809]
Step 4 of 4: branched-chain-amino-acid transaminase (EC 2.6.1.42). Genes: ilvE (GMST_21230, A0A6V8MIK4)
  L-leucine + 2-oxoglutarate = 4-methyl-2-oxopentanoate + L-glutamate [RHEA:18321]
  L-valine + 2-oxoglutarate = 3-methyl-2-oxobutanoate + L-glutamate [RHEA:24813]
  L-isoleucine + 2-oxoglutarate = (S)-3-methyl-2-oxopentanoate + L-glutamate [RHEA:24801]

Not placed at a step:
Other members. Genes: ilvC (GMST_34520, A0A6V8MMN2)
